Vesicle trafficking > endocytic trafficking > ESCRT-mediated sorting > regulatory protein (ISTL)
Lotus japonicus, MapMan bin assignment (MapMan store resource 543)

Identifier: 22.3.1.5
Parent bin: Vesicle trafficking > endocytic trafficking > ESCRT-mediated sorting

Genes assigned to this bin (13):
lotjagi3g1v0363400 lotjagi3g1v0016900 lotjagi4g1v0134300 lotjagi2g1v0095800 lotjagi4g1v0449700 lotjagi5g1v0339600 lotjagi1g1v0251500 lotjagi2g1v0230600 lotjagi2g1v0278600 lotjagi6g1v0030600 lotjagi2g1v0215300 lotjagi1g1v0551000 lotjagi3g1v0442900
